Pathway: beta-Alanine metabolism - Flavobacterium oryzagri
KEGG pathway flk00410
Organism: Flavobacterium oryzagri (Prokaryotes > Bacteria > Bacteroidota > Flavobacterium)
The steps and any description are KEGG's general ones. This genome's genes are matched to them by orthology.
Only part of this genome's gene assignments is listed here.
Class: Metabolism > Metabolism of other amino acids

[Reactions]
- L-Aspartate => beta-Alanine. L-Aspartate <=> beta-Alanine + CO2 (R00489, EC 4.1.1.11). Catalysed by aspartate 1-decarboxylase: panD (SCB73_06005).
